Organism: Allium sativum
Source: MapMan bin assignment (PLAZA 5.0)

LRR-domain (6):
Asa0G01957, Asa0G04406, Asa1G04031, Asa6G00395, Asa6G04224, Asa6G04470

Glycosylation (6):
Asa6G04406, Asa5G04409, Asa7G00764, Asa7G00763, Asa5G04410, Asa7G04629

MapMan bin: Cell wall organisation > cell wall proteins > hydroxyproline-rich glycoprotein activities > extensin activities
Identifier: 21.4.1.3
Parent bin: Cell wall organisation > cell wall proteins > hydroxyproline-rich glycoprotein activities
Child terms with annotated genes: Cell wall organisation > cell wall proteins > hydroxyproline-rich glycoprotein activities > extensin activities > LRR-domain extensin (6); Cell wall organisation > cell wall proteins > hydroxyproline-rich glycoprotein activities > extensin activities > extensin glycosylation (6)
